Pentose phosphate pathway in Sinimarinibacterium NLF-5-8

Genome GCF_010092425.1 (Gammaproteobacteria); 4 of 8 orthologous groups present.

- Rpe, Ribulose-5-phosphate 3-epimerase (COG0036; EC 5.1.3.1): GT972_RS14065 (WP_162079616.1, 225 aa)
  D-ribulose 5-phosphate = D-xylulose 5-phosphate
- RpiA, Ribose 5-phosphate isomerase A (COG0120; EC 5.3.1.6): GT972_RS07750 (WP_162078088.1, 223 aa)
  aldehydo-D-ribose 5-phosphate = D-ribulose 5-phosphate
- TktA, Transketolase (COG0021; EC 2.2.1.1): GT972_RS10595 (WP_162078571.1, 663 aa)
  D-sedoheptulose 7-phosphate + D-glyceraldehyde 3-phosphate = aldehydo-D-ribose 5-phosphate + D-xylulose 5-phosphate
- TalB, Transaldolase (COG0176; EC 2.2.1.2): GT972_RS06995 (WP_162077961.1, 375 aa)
  D-sedoheptulose 7-phosphate + D-glyceraldehyde 3-phosphate = D-erythrose 4-phosphate + beta-D-fructose 6-phosphate
Not found in this genome: Zwf (COG0364), Pgl (COG0363), Gnd (COG0362), RpiB (COG0698)
